Organism: Calamus simplicifolius
Source: MapMan bin assignment (PLAZA 5.0)

Genes assigned to this bin (2):
- CALSI_Maker00011944
- CALSI_Maker00038627

MapMan bin: Cellular respiration > oxidative phosphorylation > NADH dehydrogenase complex > non-core modules > component NDUFC1
Identifier: 2.4.1.4.6
Parent bin: Cellular respiration > oxidative phosphorylation > NADH dehydrogenase complex > non-core modules
